Organism: Durio zibethinus
Source: MapMan bin assignment (PLAZA 5.0)

Genes assigned to this bin (1):
- Duzib212G0940

MapMan bin: RNA processing > organelle machinery > RNA modification > C-to-U RNA editing > PPR-type RNA editing factor activities > RNA editing factor (OTP90)
Identifier: 16.11.3.3.4.57
Parent bin: RNA processing > organelle machinery > RNA modification > C-to-U RNA editing > PPR-type RNA editing factor activities
